Carbapenem biosynthesis - Luteibacter anthropi
KEGG pathway lanh00332
Organism: Luteibacter anthropi (Prokaryotes > Bacteria > other Gammaproteobacteria > Luteibacter)
Derived from the reference map by orthology, which does not show that the pathway is active here.
Class: Metabolism > Biosynthesis of other secondary metabolites

Carbapenems are broad-spectrum beta-lactam antibiotics, which are often considered as the antibiotics of last resort. A naturally occurring carbapenem, thienamycin, was first discovered in Streptomyces cattleya. This diagram shows how a simple carbapenem, carbapenem-3-carboxylate, is synthesized from malonyl-CoA and pyrroline-5-carboxylate. For structurally complex carbapenems, such as thienamycin, olivanic acid, epi-thienamycin and carbapenems of the OA-6129 group, uncertainty remains about the mechanism and timing for the inversion of the C-5 carbapenam bridgehead, the desaturation of the C-2/C-3 bond and the attachment of the C-2 and C-6 side chains.

## Reactions
L-Glutamate => L-Glutamyl 5-phosphate. ATP + L-Glutamate <=> ADP + L-Glutamyl 5-phosphate (R00239, EC 2.7.2.11). Catalysed by glutamate 5-kinase: proB (KR767_14475).
L-Glutamyl 5-phosphate => L-Glutamate 5-semialdehyde. L-Glutamate 5-semialdehyde + Orthophosphate + NADP+ <=> L-Glutamyl 5-phosphate + NADPH + H+ (R03313, EC 1.2.1.41). Catalysed by glutamate-5-semialdehyde dehydrogenase: KR767_14480.
